Organism: Oropetium thomaeum
Source: MapMan bin assignment (PLAZA 5.0)

Genes assigned to this bin (1):
- Ot_Chr3_g09637

MapMan bin: Cell cycle organisation > mitosis and meiosis > metaphase to anaphase transition > Anaphase-Promoting Complex/Cyclosome (APC/C)-dependent ubiquitination > E2 ubiquitin-conjugating protein
Identifier: 13.3.3.1.2
Parent bin: Cell cycle organisation > mitosis and meiosis > metaphase to anaphase transition > Anaphase-Promoting Complex/Cyclosome (APC/C)-dependent ubiquitination
